A KEGG organism pathway
Organism: Rhizobium sophoriradicis CC511 (Prokaryotes > Bacteria > Alphaproteobacteria > Hyphomicrobiales)
The steps and any description are KEGG's general ones. This genome's genes are matched to them by orthology.
Only part of this genome's gene assignments is listed here.

[Reaction sequence 1 (genes listed for only part of it)]
1. L-Glutamate => N-Acetyl-L-glutamate. Reaction R00259.
2. N-Acetyl-L-glutamate => N-Acetyl-L-glutamate 5-phosphate. ATP + N-Acetyl-L-glutamate <=> ADP + N-Acetyl-L-glutamate 5-phosphate (R02649, EC 2.7.2.8). Catalysed by acetylglutamate kinase: argB (N2597_00350).
3. N-Acetyl-L-glutamate 5-phosphate => N-Acetyl-L-glutamate 5-semialdehyde. N-Acetyl-L-glutamate 5-semialdehyde + Orthophosphate + NADP+ <=> N-Acetyl-L-glutamate 5-phosphate + NADPH + H+ (R03443, EC 1.2.1.38). Catalysed by N-acetyl-gamma-glutamyl-phosphate reductase: argC (N2597_06225).
4. N-Acetyl-L-glutamate 5-semialdehyde => N-Acetylornithine. N-Acetylornithine + 2-Oxoglutarate <=> N-Acetyl-L-glutamate 5-semialdehyde + L-Glutamate (R02283, EC 2.6.1.11). Catalysed by acetylornithine/N-succinyldiaminopimelate aminotransferase: N2597_00810.
5. N-Acetylornithine => L-Ornithine. Reaction R00669 or R02282.

[Reaction sequence 2 (genes listed for only part of it)]
1. Ammonia => Carbamoyl phosphate. Reaction R00149.
2. Carbamoyl phosphate + L-Ornithine => L-Citrulline. Carbamoyl phosphate + L-Ornithine <=> Orthophosphate + L-Citrulline (R01398, EC 2.1.3.3). Catalysed by ornithine carbamoyltransferase: argF (N2597_00815).
3. L-Citrulline + L-Aspartate => N-(L-Arginino)succinate. Reaction R01954.
4. N-(L-Arginino)succinate => L-Arginine + Fumarate. N-(L-Arginino)succinate <=> Fumarate + L-Arginine (R01086, EC 4.3.2.1). Catalysed by argininosuccinate lyase: argH (N2597_18420).
5. L-Arginine => L-Ornithine + Urea. L-Arginine + H2O <=> L-Ornithine + Urea (R00551, EC 3.5.3.1). Catalysed by arginase: rocF (N2597_18740).

[Further reactions]
  L-Glutamine => Carbamoyl phosphate. 2 ATP + L-Glutamine + HCO3- + H2O <=> 2 ADP + Orthophosphate + L-Glutamate + Carbamoyl phosphate (R00575, EC 6.3.5.5). Catalysed by carbamoyl-phosphate synthase large subunit: carB (N2597_13990); carbamoyl-phosphate synthase small subunit: carA (N2597_13930).
  L-Glutamine => Ammonia. L-Glutamine + H2O <=> L-Glutamate + Ammonia (R00256, EC 6.3.5.5). Catalysed by carbamoyl-phosphate synthase large subunit: carB; carbamoyl-phosphate synthase small subunit: carA.
  Urea => Ammonia + HCO3-. Urea + 2 H2O <=> HCO3- + 2 Ammonia (R13420, EC 3.5.1.5). Catalysed by urease subunit alpha: ureC (N2597_15665).

Name of this pathway: Arginine biosynthesis - Rhizobium sophoriradicis CC511
KEGG pathway rsop00220
Class: Metabolism > Amino acid metabolism
